# Protein homeostasis > ubiquitin-proteasome system > ubiquitin-fold protein conjugation > ubiquitin conjugation (ubiquitylation) > ubiquitin-ligase E3 activities > RBR-type E3 ligase activities > E3 ubiquitin ligase (RBR-Ariadne)

Organism: Olea europaea
Source: MapMan bin assignment (PLAZA 5.0)

Genes assigned to this bin (8):
- Oeu034468.2
- Oeu034467.1
- Oeu013837.2
- Oeu034084.1
- Oeu053842.1
- Oeu020774.1
- Oeu061592.1
- Oeu029571.1

Identifier: 19.2.2.1.4.4.1
Parent bin: Protein homeostasis > ubiquitin-proteasome system > ubiquitin-fold protein conjugation > ubiquitin conjugation (ubiquitylation) > ubiquitin-ligase E3 activities > RBR-type E3 ligase activities
